FAD biosynthesis in Arboricoccus pini

Class: Cofactor biosynthesis. Proteins placed by automatic annotation (unreviewed entries).

Sub-pathway: FAD from FMN
Step 1 of 1: FAD synthase (EC 2.7.7.2); riboflavin kinase (EC 2.7.1.26). Genes: SAMN07250955_101407 (A0A212Q4D9)
  FMN + ATP + H(+) = FAD + diphosphate [RHEA:17237]
  riboflavin + ATP = FMN + ADP + H(+) [RHEA:14357]
